MapMan bin: RNA processing > organelle machinery > pre-mRNA splicing > mitochondrial RNA splicing > group-II intron splicing > splicing factor (MISF68)
Species: Saccharum spontaneum
Database: MapMan bin assignment (PLAZA 5.0)
Identifier: 16.11.4.2.1.11
Parent bin: RNA processing > organelle machinery > pre-mRNA splicing > mitochondrial RNA splicing > group-II intron splicing

Genes assigned to this bin (5):
- Sspon.04G0003640-1A
- Sspon.04G0027490-1B
- Sspon.04G0013670-1T
- Sspon.04G0003640-2C
- Sspon.04G0013670-1A
